A KEGG organism pathway
Organism: Hylemonella gracilis (Prokaryotes > Bacteria > Betaproteobacteria > Hylemonella)
Derived from the reference map by orthology, which does not show that the pathway is active here.

Reaction sequence 1 (genes listed for only part of it)
1. L-Glutamate => 4-Aminobutanoate. Reaction R00261. No gene is listed for this step.
2. 4-Aminobutanoate <=> Succinate semialdehyde. 4-Aminobutanoate + 2-Oxoglutarate <=> Succinate semialdehyde + L-Glutamate (R01648, EC 2.6.1.19). Catalysed by 4-aminobutyrate aminotransferase: gabT (DW355_03950).
3. Succinate semialdehyde => Succinate. Succinate semialdehyde + NAD+ + H2O <=> Succinate + NADH + H+ (R00713, EC 1.2.1.16). Catalysed by succinate-semialdehyde dehydrogenase / glutarate-semialdehyde dehydrogenase: DW355_02335, DW355_14115. Alternatively: Succinate semialdehyde + NADP+ + H2O <=> Succinate + NADPH + H+ (R00714, EC 1.2.1.16, 1.2.1.79). Catalysed by succinate-semialdehyde dehydrogenase / glutarate-semialdehyde dehydrogenase: DW355_02335, DW355_14115.

Reaction sequence 2 (genes listed for only part of it)
1. Acetyl-CoA <=> Acetoacetyl-CoA. 2 Acetyl-CoA <=> CoA + Acetoacetyl-CoA (R00238, EC 2.3.1.9). Catalysed by acetyl-CoA C-acetyltransferase: DW355_05030, DW355_12780.
2. Acetoacetyl-CoA + Acetyl-CoA => (S)-3-Hydroxy-3-methylglutaryl-CoA. Reaction R01978. No gene is listed for this step.
3. (S)-3-Hydroxy-3-methylglutaryl-CoA => Acetoacetate + Acetyl-CoA. (S)-3-Hydroxy-3-methylglutaryl-CoA <=> Acetyl-CoA + Acetoacetate (R01360, EC 4.1.3.4). Catalysed by hydroxymethylglutaryl-CoA lyase: DW355_05025.
4. Acetoacetate <=> (R)-3-Hydroxybutanoate. (R)-3-Hydroxybutanoate + NAD+ <=> Acetoacetate + NADH + H+ (R01361, EC 1.1.1.30). Catalysed by 3-hydroxybutyrate dehydrogenase: DW355_13150.
5. From the product of step 3: Acetoacetate => Acetone. Reaction R01366. No gene is listed for this step.

Further reactions
* Acetoacetate <=> Acetoacetyl-CoA. Succinyl-CoA + Acetoacetate <=> Succinate + Acetoacetyl-CoA (R00410, EC 2.8.3.5). Catalysed by 3-oxoacid CoA-transferase subunit A: DW355_14140; 3-oxoacid CoA-transferase subunit B: DW355_14135.
* Acetoacetate => Acetoacetyl-CoA. ATP + Acetoacetate + CoA <=> AMP + Diphosphate + Acetoacetyl-CoA (R01357, EC 6.2.1.16). Catalysed by acetoacetyl-CoA synthetase: DW355_03365.
* Succinate <=> Fumarate. Quinone + Succinate <=> Hydroquinone + Fumarate (R02164, EC 1.3.5.1). Catalysed by succinate dehydrogenase flavoprotein subunit: DW355_14685; succinate dehydrogenase iron-sulfur subunit: DW355_14690; succinate dehydrogenase cytochrome b subunit: sdhC (DW355_14675); succinate dehydrogenase membrane anchor subunit: sdhD (DW355_14680).
* Pyruvate => (S)-2-Acetolactate. (S)-2-Acetolactate + CO2 <=> 2 Pyruvate (R00226, EC 2.2.1.6). Catalysed by acetolactate synthase I/II/III large subunit: DW355_15545; acetolactate synthase I/III small subunit: DW355_15540.
* (S)-3-Hydroxybutanoyl-CoA <=> Acetoacetyl-CoA. (S)-3-Hydroxybutanoyl-CoA + NAD+ <=> Acetoacetyl-CoA + NADH + H+ (R01975, EC 1.1.1.35). Catalysed by 3-hydroxyacyl-CoA dehydrogenase: DW355_06175, DW355_12785.
* (S)-3-Hydroxybutanoyl-CoA <=> Acetoacetyl-CoA. (S)-3-Hydroxybutanoyl-CoA + NADP+ <=> Acetoacetyl-CoA + NADPH + H+ (R01976, EC 1.1.1.157). Catalysed by 3-hydroxybutyryl-CoA dehydrogenase: DW355_04475, DW355_10330.
* (R)-3-Hydroxybutanoyl-CoA <=> Acetoacetyl-CoA. (R)-3-Hydroxybutanoyl-CoA + NADP+ <=> Acetoacetyl-CoA + NADPH + H+ (R01977, EC 1.1.1.36). Catalysed by acetoacetyl-CoA reductase: phbB (DW355_11730).
* (R)-3-Hydroxybutanoyl-CoA <=> Poly-beta-hydroxybutyrate. n (R)-3-Hydroxybutanoyl-CoA <=> Poly-beta-hydroxybutyrate + n CoA (R04254, EC 2.3.1.304). Catalysed by poly[(R)-3-hydroxyalkanoate] polymerase subunit PhaC: DW355_11710.
* Poly-beta-hydroxybutyrate <=> (R)-3-((R)-3-Hydroxybutanoyloxy)butanoate. Poly-beta-hydroxybutyrate + H2O <=> Poly[(R)-3-hydroxybutanoate]x + (R)-3-((R)-3-Hydroxybutanoyloxy)butanoate (R05118, EC 3.1.1.75). Catalysed by poly(3-hydroxybutyrate) depolymerase: phaZ (DW355_11495).
* 4-Hydroxybutanoic acid <=> Succinate semialdehyde. 4-Hydroxybutanoic acid + NAD+ <=> Succinate semialdehyde + NADH + H+ (R01644, EC 1.1.1.61). Catalysed by 4-hydroxybutyrate dehydrogenase: DW355_12200.

This pathway is Butanoate metabolism - Hylemonella gracilis.
KEGG pathway hgr00650
Class: Metabolism > Carbohydrate metabolism
